# Fluorobenzoate degradation - Achromobacter insolitus
KEGG pathway ais00364
Organism: Achromobacter insolitus (Prokaryotes > Bacteria > Betaproteobacteria > Achromobacter)
Projected from a reference pathway through KEGG orthologs, so not all of it need apply to this organism.
Class: Metabolism > Xenobiotics biodegradation and metabolism

## Reactions
* 2-Bromomaleylacetate => 2-Maleylacetate. 2-Bromomaleylacetate + NADH + H+ <=> 2-Maleylacetate + NAD+ + Bromide (R07781, EC 1.3.1.32). Catalysed by maleylacetate reductase: BUW96_09770.
* 3-Fluorocatechol => 2-Fluoro-cis,cis-muconate. 3-Fluorocatechol + Oxygen <=> 2-Fluoro-cis,cis-muconate (R08114, EC 1.13.11.1). Catalysed by catechol 1,2-dioxygenase: BUW96_17375.
* 5-Fluoromuconolactone => 2-Maleylacetate. 5-Fluoromuconolactone + H2O <=> 2-Maleylacetate + Hydrofluoric acid (R08120, EC 3.1.1.45). Catalysed by carboxymethylenebutenolidase: BUW96_14640, BUW96_22880, BUW96_17330.
* 4-Fluorocatechol => 3-Fluoro-cis,cis-muconate. 4-Fluorocatechol + Oxygen <=> 3-Fluoro-cis,cis-muconate (R08115, EC 1.13.11.1). Catalysed by catechol 1,2-dioxygenase: BUW96_17375.
* 3-Fluoro-cis,cis-muconate <=> 4-Fluoromuconolactone (R08116, EC 5.5.1.1). Catalysed by muconate cycloisomerase: BUW96_17380.
* 4-Fluoromuconolactone => 2-Maleylacetate. 4-Fluoromuconolactone + H2O <=> 2-Maleylacetate + Hydrofluoric acid (R08121, EC 3.1.1.45). Catalysed by carboxymethylenebutenolidase: BUW96_14640, BUW96_22880, BUW96_17330.
* 3-Fluorocyclohexadiene-cis,cis-1,2-diol-1-carboxylate => 3-Fluorocatechol. 3-Fluorocyclohexadiene-cis,cis-1,2-diol-1-carboxylate + NAD+ <=> 3-Fluorocatechol + NADH + CO2 + H+ (R08111, EC 1.3.1.25). Catalysed by dihydroxycyclohexadiene carboxylate dehydrogenase: BUW96_17365.
* 5-Fluorocyclohexadiene-cis,cis-1,2-diol-1-carboxylate => 4-Fluorocatechol. 5-Fluorocyclohexadiene-cis,cis-1,2-diol-1-carboxylate + NAD+ <=> 4-Fluorocatechol + NADH + CO2 + H+ (R08112, EC 1.3.1.25). Catalysed by dihydroxycyclohexadiene carboxylate dehydrogenase: BUW96_17365.
* 4-Fluorocyclohexadiene-cis,cis-1,2-diol-1-carboxylate => 4-Fluorocatechol. 4-Fluorocyclohexadiene-cis,cis-1,2-diol-1-carboxylate + NAD+ <=> 4-Fluorocatechol + NADH + CO2 + H+ (R08113, EC 1.3.1.25). Catalysed by dihydroxycyclohexadiene carboxylate dehydrogenase: BUW96_17365.
